Organism: Chenopodium quinoa
Source: MapMan bin assignment (MapMan store resource 546)

Genes assigned to this bin (2):
- aur62001280-ra
- aur62025726-ra

MapMan bin: Protein homeostasis > ubiquitin-proteasome system > 26S proteasome > 19S regulatory particle > lid subcomplex > regulatory component RPN7
Identifier: 19.2.5.2.2.4
Parent bin: Protein homeostasis > ubiquitin-proteasome system > 26S proteasome > 19S regulatory particle > lid subcomplex
